One subsystem of EMBL GEMs Stenotrophomonas daejeonensis JCM 16244, a genome-scale metabolic model of Stenotrophomonas daejeonensis JCM 16244: 16 reactions and 8 genes.
The model file names no subsystems; reactions are grouped by the subsystem or pathway that their identifiers have in BiGG, VMH, KEGG or MetaCyc, so a group may be only a fragment of its pathway.

- L-Lysine + O2 → CO2 + H+ + H2O + 5-Aminopentanamide in the cytosol. Lysine oxygenase (EC 1.13.12.2), no gene assigned.
- H2O + 5-Aminopentanamide → 5-Aminopentanoate + Ammonia in the cytosol. APENTAMAH (EC 3.5.1.30), encoded by WP_057639822.1.
- 2-Oxoglutarate + 5-Aminopentanoate ⇌ L-Glutamate + 5-Oxopentanoate in the cytosol. 5-aminopentanoate:2-oxoglutarate aminotransferase (EC 2.6.1.48), no gene assigned.
- L-Glutamate + 2 Oxoadipate ⇌ 2-Oxoglutarate + L 2 Aminoadipate in the cytosol. 2 aminoadipate transaminase (EC 2.6.1.39), no gene assigned.
- 2-Oxoglutarate + D-Lysine ⇌ D-Glutamate + 6-Amino-2-oxohexanoate in the cytosol. D Lysine2 oxoglutarate aminotransferase, no gene assigned.
- 6-Amino-2-oxohexanoate ⇌ H2O + Delta1-Piperideine-2-carboxylate in the cytosol. PPD2CSPp spontaneous cyclization reaction, no gene assigned.
- H+ + NADPH + Delta1-Piperideine-2-carboxylate → NADP+ + L-Pipecolate in the cytosol. L PipecolateNADP 2 oxidoreductase (EC 1.5.1.21), no gene assigned.
- O2 + L-Pipecolate → H+ + Hydrogen peroxide + 2,3,4,5-Tetrahydropyridine-2-carboxylate in the cytosol. L Pipecolateoxygen 1 6 oxidoreductase (EC 1.5.3.7), no gene assigned.
- H+ + H2O + 2,3,4,5-Tetrahydropyridine-2-carboxylate ⇌ L 2 Aminoadipate 6 semialdehyde in the cytosol. AAPSAS (EC 1.2.1.31, 1.4.1.18), no gene assigned.
- H2O + NAD+ + L 2 Aminoadipate 6 semialdehyde → 2 H+ + NADH + L 2 Aminoadipate in the cytosol. L-aminoadipate-semialdehyde dehydrogenase (NADH) (EC 1.2.1.31), encoded by WP_057642019.1.
- H2O + NAD+ + 5-Oxopentanoate → 2 H+ + NADH + Glutarate in the cytosol. Glutarate-semialdehyde:NAD+ oxidoreductase (EC 1.2.1.20), encoded by WP_057506519.1 or WP_083490119.1.
- ATP + CoA + Glutarate → ADP + Phosphate + Glutaryl-CoA in the cytosol. Glutaryl-CoA synthetase (EC 6.2.1.6), encoded by WP_057639894.1.
- FAD + H+ + Glutaryl-CoA → Crotonoyl-CoA + CO2 + FADH2 in the cytosol. Glutaryl-CoA dehydrogenase (citosol) (EC 1.3.99.7), encoded by WP_057642051.1.
- L-Lysine ⇌ D-Lysine in the cytosol. Lysine racemase (EC 5.1.1.9), no gene assigned.
- H+ + 2 Oxoadipate + Lipoamide → CO2 + S-Glutaryldihydrolipoamide in the cytosol. 2 Oxoadipatelipoamde 2 oxidoreductase decarboxylating and acceptor succinylating (EC 1.2.4.2), encoded by WP_057639694.1.
- CoA + S-Glutaryldihydrolipoamide → Dihydrolipoamide + Glutaryl-CoA in the cytosol. Glutaryl CoAdihydrolipoamide S succinyltransferase (EC 2.3.1.61), encoded by WP_057639693.1.

Subsystem: Lysine metabolism